MapMan bin: Protein homeostasis > ubiquitin-proteasome system > ubiquitin-fold protein deconjugation > ubiquitin deconjugation > UBP deubiquitinase activities > deubiquitinase (UBP15-21)
Species: Citrus clementina
Database: MapMan bin assignment (PLAZA 5.0)
Identifier: 19.2.3.1.1.6
Parent bin: Protein homeostasis > ubiquitin-proteasome system > ubiquitin-fold protein deconjugation > ubiquitin deconjugation > UBP deubiquitinase activities

Genes assigned to this bin (3):
- LOC18053950 (ubiquitin carboxyl-terminal hydrolase 18)
- LOC18040463 (ubiquitin carboxyl-terminal hydrolase 16)
- LOC18050094 (ubiquitin carboxyl-terminal hydrolase 15)
